CDP-diacylglycerol biosynthesis in Faecalibacterium duncaniae

Class: Phospholipid metabolism. Proteins placed by automatic annotation (unreviewed entries).

Sub-pathway: CDP-diacylglycerol from sn-glycerol 3-phosphate
Step 3 of 3: phosphatidate cytidylyltransferase (EC 2.7.7.41). Genes: cdsA (FAEPRAA2165_02169, C7H786)
  a 1,2-diacyl-sn-glycero-3-phosphate + CTP + H(+) = a CDP-1,2-diacyl-sn-glycerol + diphosphate [RHEA:16229]
